Organism: Allium sativum
Source: MapMan bin assignment (PLAZA 5.0)

Genes assigned to this bin (5):
Asa0G05125, Asa6G02137, Asa6G04718, Asa7G05170, Asa5G04545

MapMan bin: Protein biosynthesis > ribosome biogenesis > small ribosomal subunit (SSU) > SSU proteome > component RPS7
Identifier: 17.1.3.1.8
Parent bin: Protein biosynthesis > ribosome biogenesis > small ribosomal subunit (SSU) > SSU proteome
